Organism: Gallus gallus

Ligands in cell-cell communication lists:
[this receptor]: listed by ConnectomeDB2025; inferred from the human pair; PMID 21098030
DSG2: listed by ConnectomeDB2025; inferred from the human pair; PMID 27298358
DSG4: listed by ConnectomeDB2025; inferred from the human pair; PMID 27298358

Receptor: DSC1